Novobiocin biosynthesis - Pseudoalteromonas xiamenensis
KEGG pathway pxi00401
Organism: Pseudoalteromonas xiamenensis (Prokaryotes > Bacteria > other Gammaproteobacteria > Pseudoalteromonas)
Derived from the reference map by orthology, which does not show that the pathway is active here.
Class: Metabolism > Biosynthesis of other secondary metabolites

[Reactions]
  L-Tyrosine <=> 3-(4-Hydroxyphenyl)pyruvate. L-Tyrosine + 2-Oxoglutarate <=> 3-(4-Hydroxyphenyl)pyruvate + L-Glutamate (R00734, EC 2.6.1.1, 2.6.1.9). Catalysed by aspartate aminotransferase: J5O05_03355; histidinol-phosphate aminotransferase: hisC (J5O05_20295).
  Prephenate => 3-(4-Hydroxyphenyl)pyruvate. Prephenate + NAD+ <=> 3-(4-Hydroxyphenyl)pyruvate + CO2 + NADH + H+ (R01728, EC 1.3.1.12). Catalysed by chorismate mutase / prephenate dehydrogenase: tyrA (J5O05_03390).
